Pathway: Biosynthesis of various siderophores - Rahnella aquatilis CIP 78.65 = ATCC 33071
KEGG pathway raq00975
Organism: Rahnella aquatilis CIP 78.65 = ATCC 33071 (Prokaryotes > Bacteria > Enterobacteria > Rahnella)
Genes are placed on KEGG's reference pathway by orthology. The organism may not use every step.
Class: Metabolism > Biosynthesis of other secondary metabolites

Reactions
L-Lysine => N6-Hydroxy-L-lysine. L-Lysine + Oxygen + NADPH + H+ <=> N6-Hydroxy-L-lysine + NADP+ + H2O (R00448, EC 1.14.13.59). Catalysed by lysine N6-hydroxylase: Rahaq2_3554.
Links L-Aspartate 4-semialdehyde and L-2,4-Diaminobutanoate. L-Glutamate + L-Aspartate 4-semialdehyde <=> 2-Oxoglutarate + L-2,4-Diaminobutanoate (R06977, EC 2.6.1.76). Catalysed by diaminobutyrate-2-oxoglutarate transaminase: Rahaq2_4836.
Links L-2,4-Diaminobutanoate and 1,3-Diaminopropane. L-2,4-Diaminobutanoate <=> 1,3-Diaminopropane + CO2 (R07650, EC 4.1.1.86). Catalysed by L-2,4-diaminobutyrate decarboxylase: Rahaq2_4837.
Cadaverine + FADH2 + Oxygen <=> N-Hydroxycadaverine + FAD + H2O (R13598, EC 1.14.13.-). Catalysed by putrescine/cadaverine/1,3-diaminopropane N-hydroxylase: Rahaq2_2139.

Other genes on the map
Rahaq2_2140: PLP-dependent enzyme, glutamate decarboxylase [K28682; EC 4.1.1.18]
